# Nutrient uptake > metal homeostasis > copper > regulation > bHLH-Ib-class iron/copper homeostasis regulator

Organism: Lonicera japonica
Source: MapMan bin assignment (PLAZA 5.0)

Genes assigned to this bin (2):
- Lj1A1094T41
- Lj1P1092T11

Identifier: 25.4.3.1.3
Parent bin: Nutrient uptake > metal homeostasis > copper > regulation
